MapMan bin: Multi-process regulation > PEB protein-dependent signalling
Species: Triticum turgidum
Database: MapMan bin assignment (PLAZA 5.0)
Identifier: 27.8
Parent bin: Multi-process regulation
Child terms with annotated genes: Multi-process regulation > PEB protein-dependent signalling > regulatory protein (PEBP) (47)

Multi-process regulation > PEB protein-dependent signalling > regulatory protein (PEBP) (47):
TRITD4Av1G228450 TRITD2Bv1G147540 TRITD2Av1G281520 TRITD6Av1G063310 TRITD3Bv1G003270 TRITD3Bv1G060120 TRITD2Bv1G247690 TRITD4Bv1G024800 TRITD2Av1G281580 TRITD1Av1G197270 TRITD2Av1G281530 TRITD3Bv1G003340 TRITD5Av1G097690 TRITD5Bv1G078820 TRITD7Av1G082960 TRITD4Bv1G177560 TRITD6Av1G134310 TRITD2Av1G209010 TRITD5Bv1G097410 TRITD4Av1G179660 TRITD2Av1G179040 TRITD2Av1G266170 TRITD2Bv1G172950 TRITD3Av1G003290 TRITD5Av1G115320
TRITD4Bv1G203310 TRITD2Av1G281510 TRITD7Bv1G057630 TRITD3Av1G002110 TRITD3Av1G002080 TRITD7Av1G190760 TRITD7Bv1G153470 TRITD3Bv1G003320 TRITD7Av1G033560 TRITD7Bv1G003900 TRITD5Av1G254690 TRITD2Bv1G229600 TRITD2Av1G281550 TRITD2Bv1G048450 TRITD5Av1G172070 TRITD3Av1G056840 TRITD4Bv1G203490 TRITD2Av1G037370 TRITD2Av1G281490 TRITD5Av1G254740 TRITD1Bv1G186910 TRITD5Bv1G163060
